# Coagulation (SMP0130474)

Organism: Mus musculus
Category: Metabolite Pathway / Physiological

## Description
Coagulation of the blood can be initiation from two different pathways that both result in formation of thrombin which converts blood soluble fibrinogen into the insoluble fibrin clot at the site of injury. The intrinsic pathway is activated by trauma inside vasculature and is activated by platelets, exposed endothelium and collagen. In the liver the coagulation factors VII, IX, and X are produced there as they are vitamin K-dependent proteins. Exposed collagen from broken vessels binds to factor XII activating it to XIIa which converts prekallikrein and factor XI to kallikrein and factor XIa respectively. The extrinsic pathway is activated by the external trauma of blood escaping the vasculature system as the membrane-bound protein tissue factor (TF) is exposed to factors VII or VIIa in the plasma forming a strong activator complex. This activator complex of VIIa and TF converts factor X to the activated form. Both the intrinsic and extrinsic pathways lead to the prothrombinase complex as both pathways activate factor X, an important player in the complex. The prothrombinase complex converts prothrombin to thrombin further allowing the conversion of insoluble fibrinogen into fibrin. Fibrin at first is loose and unstable and is stabilized by coagulation factor XIIIa which cross-links them to form the fibrin clot/mesh that stops blood leaking from the vasculature system. The activated proteins are colored orange.

## Proteins
Plasma kallikrein (Klkb1, Q8R0P5); Coagulation factor XII (F12, Q6PER0); Collagen alpha-1(I) chain (Col1a1, Q810J9); Coagulation factor VII (F7, Q61109); Tissue factor (F3, P20352); Coagulation factor XIII A chain (F13a1, Q8BIP2); Coagulation factor XIII B chain (F13b, B1AY02); Coagulation factor XI (F11, Q9DAT3); Coagulation factor IX (F9, Q3UES1); Prothrombin (F2, P19221); Coagulation factor VIII (F8, A2AN88); Coagulation factor V (F5, Q3UV80); Coagulation factor X (F10, Q99L32); Fibrinogen alpha chain (Fga, Q99K47); Fibrinogen beta chain (Fgb, Q91ZP1); Fibrinogen gamma chain (Fgg, Q91ZP0); Vitamin K epoxide reductase complex subunit 1 (Vkorc1, Q9CRC0); Vitamin K-dependent gamma-carboxylase (Ggcx, Q9QYC7); Vitamin K-dependent gamma-carboxylase (Ggcx, Q8CCB3); Plasminogen (Plg, Q91WJ5)

## Compounds and other labels in the diagram
Calcium; Cortexolone; Liver; Precursors of Prothrombin and coagulation factors VII, IX, ad X; Prothrombin and coagulation factors VII, IX and X; Reduced Vitamin K (phylloquinone); Vitamin K1 2,3-epoxide

## Reactions among these elements
1. Precursors of Prothrombin and coagulation factors VII, IX, ad X => Prothrombin and coagulation factors VII, IX and X; catalysed by Vitamin K-dependent gamma-carboxylase (Ggcx)
2. Vitamin K1 2,3-epoxide => Reduced Vitamin K (phylloquinone); catalysed by Vitamin K epoxide reductase complex subunit 1 (Vkorc1l1), Vitamin K-dependent gamma-carboxylase (Ggcx)

## References
PMID 19372258, PMID 12787532, PMID 16141072, PMID 15489334, PMID 19492146, PMID 21183079, PMID 19468303